Organism: Penicillium ucsense. Proteins placed by automatic annotation (unreviewed entries).

Sub-pathway: GMP from XMP (L-Gln route)
Step 1 of 1: GMP synthase (glutamine-hydrolyzing) (EC 6.3.5.2). Genes: PECM_008899 (A0A8J8VYQ9)
  XMP + L-glutamine + ATP + H2O = GMP + L-glutamate + AMP + diphosphate + 2 H(+) [RHEA:11680]

Pathway: GMP biosynthesis (purine metabolism) in Penicillium ucsense.
